7-cyano-7-deazaguanine biosynthesis in Geoglobus ahangari

Class: Purine metabolism. Proteins placed by automatic annotation (unreviewed entries).

Member: 7-carboxy-7-deazaguanine synthase (EC 4.3.99.3). Genes: queE (GAH_00435, A0A0F7IJ27)
  6-carboxy-5,6,7,8-tetrahydropterin + H(+) = 7-carboxy-7-carbaguanine + NH4(+) [RHEA:27974]
Member: 7-cyano-7-deazaguanine synthase (EC 6.3.4.20). Genes: queC (GAH_00434, A0A0F7IF18)
  7-carboxy-7-carbaguanine + NH4(+) + 2 ATP = 7-cyano-7-carbaguanine + 2 AMP + 2 diphosphate + 2 H(+) [RHEA:27982]
